Molybdopterin biosynthesis in Rousettus aegyptiacus

Class: Cofactor biosynthesis. Proteins placed by automatic annotation (unreviewed entries).

Member: molybdopterin synthase (EC 2.8.1.12). Genes: MOCS2 (HJG63_013432, A0A7J8F1L0)
  2 [molybdopterin-synthase sulfur-carrier protein]-C-terminal-Gly-aminoethanethioate + cyclic pyranopterin phosphate + H2O = molybdopterin + 2 [molybdopterin-synthase sulfur-carrier protein]-C-terminal Gly-Gly + 2 H(+) [RHEA:26333]
Member: molybdopterin molybdotransferase (EC 2.10.1.1); molybdopterin adenylyltransferase (EC 2.7.7.75). Genes: HJG63_005824 (A0A7J8IJD1)
  adenylyl-molybdopterin + molybdate = Mo-molybdopterin + AMP + H(+) [RHEA:35047]
  molybdopterin + ATP + H(+) = adenylyl-molybdopterin + diphosphate [RHEA:31331]
Member: molybdopterin-synthase adenylyltransferase (EC 2.7.7.80); molybdopterin synthase sulfurtransferase (EC 2.8.1.11). Genes: MOCS3 (HJG63_013433, A0A7J8DJ84)
  [molybdopterin-synthase sulfur-carrier protein]-C-terminal Gly-Gly + ATP + H(+) = [molybdopterin-synthase sulfur-carrier protein]-C-terminal Gly-Gly-AMP + diphosphate [RHEA:43616]
  [molybdopterin-synthase sulfur-carrier protein]-C-terminal Gly-Gly-AMP + S-sulfanyl-L-cysteinyl-[cysteine desulfurase] + AH2 = [molybdopterin-synthase sulfur-carrier protein]-C-terminal-Gly-aminoethanethioate + L-cysteinyl-[cysteine desulfurase] + A + AMP + 2 H(+) [RHEA:48612]
Member: cyclic pyranopterin monophosphate synthase (EC 4.6.1.17); GTP 3',8-cyclase (EC 4.1.99.22). Genes: HJG63_013431 (A0A7J8KCP6)
  (8S)-3',8-cyclo-7,8-dihydroguanosine 5'-triphosphate = cyclic pyranopterin phosphate + diphosphate [RHEA:49580]
  GTP + AH2 + S-adenosyl-L-methionine = (8S)-3',8-cyclo-7,8-dihydroguanosine 5'-triphosphate + 5'-deoxyadenosine + L-methionine + A + H(+) [RHEA:49576]
Other members. Genes: HJG63_005824 (A0A7J8IJD2)
